Alanine, aspartate and glutamate metabolism in Pasteurella canis
Subsystem of 753.27 (emmamglass/PATHGENN), a genome-scale metabolic model of Pasteurella canis. It holds 16 reactions and 16 genes.
The model file names no subsystems; reactions are grouped by the subsystem or pathway that their identifiers have in BiGG, VMH, KEGG or MetaCyc, so a group may be only a fragment of its pathway.
The model names genes by KEGG entries, such as pmp:Pmu_18950. These are probably homologs, not this organism's own genes.

1. L-Aspartate ammonia-lyase (rxn00347_c), EC 3.5.1.38, 4.3.1.1
   L-Aspartate ⇌ NH3 + Fumarate  (cytosol)
   Genes: pdag:4362423_01433

2. 2-(Nomega-L-arginino)succinate arginine-lyase (fumarate-forming) (rxn27716_c), EC 4.3.2.1
   L-Argininosuccinate ⇌ L-Arginine + Fumarate  (cytosol)
   Genes: pdag:4362423_00181

3. Aspartate Racemase (rxn00348_c), EC 5.1.1.13
   L-Aspartate ⇌ D-Aspartate  (cytosol)
   Genes: pmp:Pmu_18950

4. ARGSS (rxn27717_c), EC 6.3.4.5
   ATP + L-Aspartate + Citrulline → L-Argininosuccinate + PPi + AMP + 2 H+  (cytosol)
   Genes: pmu:PM0813

5. 2-Oxosuccinamate amidohydrolase (rxn24177_c), EC 3.5.1.-, 3.5.1.3
   2-Oxosuccinamate + H2O ⇌ NH3 + Oxaloacetate  (cytosol)
   Genes: hgn:E6W36_08880

6. 2-oxoglutarate-glutamate aminotransferase (rxn30355_c), EC 2.6.1.1
   L-Aspartate + 2-Oxoglutarate ⇌ Oxaloacetate + L-Glutamate  (cytosol)
   Genes: pmu:PM0621

7. ALT (rxn38029_c), EC 2.6.1.2
   2-Oxoglutarate + L-Alanine ⇌ Pyruvate + L-Glutamate  (cytosol)
   Genes: pdag:4362423_00348

8. 4-Aminobutyrate Transaminase (Pyruvate Dependent) (rxn24212_c), EC 2.6.1.-, 2.6.1.19, 2.6.1.96
   GABA + Pyruvate → L-Alanine + 4-Oxobutanoate  (cytosol)

9. Succinate-Semialdehyde Dehydrogenase (Nad(P)+) (rxn32195_c), EC 1.2.1.16, 1.2.1.79
   4-Oxobutanoate + H2O + NADP ⇌ NADPH + Succinate + 2 H+  (cytosol)
   Genes: pmp:Pmu_18030

10. Succinate-semialdehyde dehydrogenase (rxn31894_c), EC 1.2.1.16, 1.2.1.24
   H2O + NAD + 4-Oxobutanoate ⇌ NADH + Succinate + 2 H+  (cytosol)
   Genes: pmp:Pmu_18030

11. Glutamate-Ammonia Ligase (rxn19836_c), EC 6.3.1.2
   ATP + NH3 + L-Glutamate → ADP + Phosphate + L-Glutamine + H+  (cytosol)
   Genes: pul:NT08PM_2292

12. GLUN (rxn30680_c), EC 3.5.1.2, 3.5.1.38, 6.3.5.4
   H2O + L-Glutamine → NH3 + L-Glutamate  (cytosol)
   Genes: haxi:HAALTHF_04080n or pdag:4362423_01826 or pdag:4362423_01829 or afl:Aflv_2147

13. Glucosamine--Fructose-6-Phosphate Aminotransferase (Isomerizing) (rxn32371_c), EC 2.6.1.16
   L-Glutamine + D-fructose-6-phosphate ⇌ L-Glutamate + D-Glucosamine phosphate  (cytosol)
   Genes: pdag:4362423_01494

14. Glutamate Dehydrogenase 2 (rxn27887_c), EC 1.4.1.3, 1.4.1.4
   H2O + NADP + L-Glutamate ⇌ NADPH + NH3 + 2-Oxoglutarate + H+  (cytosol)
   Genes: pmu:PM0043

15. 2-Oxoglutaramate amidohydrolase (rxn31885_c), EC 3.5.1.-, 3.5.1.111, 3.5.1.3
   2-Oxoglutaramate + H2O ⇌ NH3 + 2-Oxoglutarate  (cytosol)
   Genes: hgn:E6W36_08880

16. L-Aspartate:ammonia ligase (AMP-forming) (rxn00340_c), EC 6.3.1.1, 6.3.5.4
   ATP + NH3 + L-Aspartate → L-Asparagine + PPi + AMP + 2 H+  (cytosol)
   Genes: pmu:PM1574